One subsystem of AGORA2 Faecalibacterium prausnitzii ERR1022484, a genome-scale metabolic model of Faecalibacterium prausnitzii ERR1022484, version 2.01: 9 reactions and 9 genes.

1. Aconitase, EC 4.2.1.3
   Citrate <=> Isocitrate  (cytosol)

2. Oxaloacetate synthase, reversible, EC 2.3.3.1, 2.3.3.3, 4.1.3.7
   Citrate + Coenzyme A + proton <=> Acetyl-CoA + Water + Oxaloacetate  (cytosol)
   Genes: ERR1022484.contigs.RAST.CDS.2363 or ERR1022484.contigs.RAST.CDS.623

3. phosphoenolpyruvate carboxykinase, EC 4.1.1.49
   ATP + Oxaloacetate <=> ADP + Carbon dioxide + Phosphoenolpyruvate  (cytosol)
   Genes: ERR1022484.contigs.RAST.CDS.779

4. fumarate reductase, EC 1.3.99.1
   Fumarate + Menaquinol 8 => Menaquinone 8 + Succinate  (cytosol)
   Genes: unknown genes and (ERR1022484.contigs.RAST.CDS.2209 or ERR1022484.contigs.RAST.CDS.190 or ERR1022484.contigs.RAST.CDS.1733 or ERR1022484.contigs.RAST.CDS.2400) and unknown gene

5. succinate dehydrogenase, EC 1.3.5.2
   Flavin adenine dinucleotide oxidized + Succinate <=> Flavin adenine dinucleotide reduced + Fumarate  (cytosol)
   Genes: ERR1022484.contigs.RAST.CDS.2400 or ERR1022484.contigs.RAST.CDS.1733 or ERR1022484.contigs.RAST.CDS.190 or ERR1022484.contigs.RAST.CDS.2209

6. fumarate reductase, EC 1.3.99.1
   2-Demethylmenaquinol 8 + Fumarate => 2-Demethylmenaquinone 8 + Succinate  (cytosol)
   Genes: (ERR1022484.contigs.RAST.CDS.2209 or ERR1022484.contigs.RAST.CDS.190 or ERR1022484.contigs.RAST.CDS.1733 or ERR1022484.contigs.RAST.CDS.2400) and unknown genes

7. succinate dehydrogenase (irreversible), EC 1.3.5.2
   Ubiquinone-8 + Succinate => Fumarate + Ubiquinol-8  (cytosol)
   Genes: unknown gene and (ERR1022484.contigs.RAST.CDS.1733 or ERR1022484.contigs.RAST.CDS.2400 or ERR1022484.contigs.RAST.CDS.190 or ERR1022484.contigs.RAST.CDS.2209) and unknown genes

8. fumarate reductase, EC 1.3.99.1
   Fumarate + Ubiquinol-8 => Ubiquinone-8 + Succinate  (cytosol)

9. Fumarase, EC 4.2.1.2
   Fumarate + Water <=> L-malate  (cytosol)
   Genes: ERR1022484.contigs.RAST.CDS.1531 or ERR1022484.contigs.RAST.CDS.1532

Genes: ERR1022484.contigs.RAST.CDS.2209, ERR1022484.contigs.RAST.CDS.190, ERR1022484.contigs.RAST.CDS.1733, ERR1022484.contigs.RAST.CDS.2400, ERR1022484.contigs.RAST.CDS.1531, ERR1022484.contigs.RAST.CDS.1532, ERR1022484.contigs.RAST.CDS.2363, ERR1022484.contigs.RAST.CDS.623, ERR1022484.contigs.RAST.CDS.779

Subsystem: Citric acid cycle